Protein sumoylation in Sistotremastrum niveocremeum HHB9708

Class: Protein modification. Proteins placed by automatic annotation (unreviewed entries).

Other members. Genes: SISNIDRAFT_417318 (A0A164PWA3), SISNIDRAFT_488374 (A0A164RF66), SISNIDRAFT_451621 (A0A164XGT5)
